Organism: Brassica napus
Source: MapMan bin assignment (PLAZA 5.0)

Component (4):
C04p56160 C01p05300 A01p04900 A04p20390

Component (4):
A07p33640, C06p40220, A04p11140, C04p44880

MapMan bin: Cytoskeleton organisation > plastid movement > WEB1-PMI2 actin filament reorganisation complex
Identifier: 20.5.7
Parent bin: Cytoskeleton organisation > plastid movement
Child terms with annotated genes: Cytoskeleton organisation > plastid movement > WEB1-PMI2 actin filament reorganisation complex > component WEB1 (4); Cytoskeleton organisation > plastid movement > WEB1-PMI2 actin filament reorganisation complex > component PMI2 (4)
